MapMan bin: Photosynthesis > photophosphorylation > photosystem I > LHC-I complex > component LHCa3
Species: Avicennia marina
Database: MapMan bin assignment (PLAZA 5.0)
Identifier: 1.1.4.1.3
Parent bin: Photosynthesis > photophosphorylation > photosystem I > LHC-I complex

Genes assigned to this bin (1):
- MSTRG.15022
